Shewanella oneidensis MR-1: enzymatic reactions outside pathways, EC 6.3

Source: SONE211586Cyc

Reactions:
- a (6S)-5-formyltetrahydrofolate + L-glutamate + ATP => a (6S)-5-formyltetrahydrofolate + ADP + phosphate (EC 6.3.2.17; RXN-6341)
   enzyme: bifunctional folylpolyglutamate synthase/dihydrofolate synthase FolC, encoded by folC (SO_3067); located in cytosol
- UDP-N-acetyl-α-D-muramate + L-alanyl-γ-D-glutamyl-meso-diaminopimelate + ATP => H+ + UDP-N-acetyl-α-D-muramoyl-L-alanyl-γ-D-glutamyl-meso-2,6-diaminopimelate + ADP + phosphate (EC 6.3.2.45; RXN0-2361)
   enzyme: UDP-N-acetylmuramate:L-alanyl-gamma-D-glutamyl- meso-diaminopimelate ligase Mpl, encoded by mpl (SO_3805); located in cytosol
- O-ureido-L-homoserine + L-aspartate + ATP => H+ + canavaninosuccinate + AMP + diphosphate (EC 6.3.4.5; RXN-10)
   enzyme: argininosuccinate synthase ArgG, encoded by argG (SO_0278); located in cytosol
- ATP + adenosylcobyrate + (R)-1-aminopropan-2-ol => H+ + ADP + phosphate + adenosylcobinamide (EC 6.3.1.10; 6.3.1.10-RXN)
   enzyme: adenosylcobinamide-phosphate synthase CobD, encoded by cobD (SO_1321); located in inner membrane
- UDP-N-acetyl-α-D-muramate + L-alanyl-γ-D-glutamyl-meso-2,6-diaminopimeloyl-D-alanine + ATP => UDP-N-acetylmuramoyl-L-alanyl-γ-D-glutamyl-meso-2,6-diaminopimeloyl-D-alanine + ADP + phosphate + H+ (EC 6.3.2.45; RXN0-7022)
   enzyme: UDP-N-acetylmuramate:L-alanyl-gamma-D-glutamyl- meso-diaminopimelate ligase Mpl, encoded by mpl (SO_3805); located in cytosol
- a cytidine34 in tRNAIle2 + L-lysine + ATP => a lysidine34 in tRNAIle2 + AMP + diphosphate + 2 H+ (EC 6.3.4.19; RXN-1961)
   enzyme: tRNA(Ile)-lysidine synthase TilS, encoded by tilS (SO_1645); located in cytosol
- biotin + ATP + H+ => biotinyl-5'-adenylate + diphosphate (EC 6.3.4.15; RXN0-7192)
   enzyme: bifunctional biotin operon repressor/biotin-[acetyl-CoA-carboxylase] ligase BirA, encoded by birA (SO_0214); located in cytosol
- UDP-N-acetyl-α-D-muramoyl-L-alanyl-γ-D-glutamyl-L-lysine + D-alanyl-D-alanine + ATP => H+ + UDP-N-acetyl-α-D-muramoyl-L-alanyl-γ-D-glutamyl-L-lysyl-D-alanyl-D-alanine + phosphate + ADP (EC 6.3.2.10; 6.3.2.10-RXN)
   enzyme: UDP-N-acetylmuramoylalanyl-D-glutamyl-2, 6-diaminopimelate-D-alanyl-D-alanyl ligase MurF, encoded by murF (SO_4223); located in cytosol
